Regulon: Araip.UGD2T targets
Species: Arachis ipaensis
Database: PlantRegMap
Method: promoter motif matches that lie in conserved elements or pass the FunTFBS conservation filter

Targets with a functional binding site (FunTFBS) (122):
Araip.0B2S6, Araip.10U6A, Araip.17PIN, Araip.1G88E, Araip.1H7DX, Araip.1HV1C, Araip.1M2QW, Araip.20UTP, Araip.2G7RZ, Araip.2Q7BF, Araip.2T8Z2, Araip.32AKQ, Araip.39HX7, Araip.3A0WE, Araip.3L97Z, Araip.3NN3F, Araip.3S8F9, Araip.3Z6US, Araip.43FYG, Araip.4H12E, Araip.4V6B3, Araip.53YXG, Araip.556GV, Araip.563L5, Araip.5TZ8A,
Araip.5U6A7, Araip.69J63, Araip.6L5KM, Araip.6NT76, Araip.761TD, Araip.77CEC, Araip.77I00, Araip.79DZB, Araip.81VE2, Araip.85XCQ, Araip.94QR3, Araip.94SNZ, Araip.97CRS, Araip.9H8RU, Araip.9SX61, Araip.A1IL9, Araip.AYS91, Araip.B56X4, Araip.BHQ1D, Araip.BKS1A, Araip.C53V2, Araip.C5XGE, Araip.CT5HY, Araip.CT845, Araip.CV0NU,
Araip.DV8IK, Araip.E4RLK, Araip.E5UFU, Araip.EE8L6, Araip.EQ7HD, Araip.EZE10, Araip.F24C4, Araip.F92P4, Araip.FK755, Araip.FQF6H, Araip.G18BD, Araip.G8K2J, Araip.GH3U2, Araip.GQL9T, Araip.H9IAH, Araip.HIL9C, Araip.HM6JN, Araip.HPT2K, Araip.I3IMM, Araip.I4K9J, Araip.I58MT, Araip.I7LMT, Araip.JKK84, Araip.JLE70, Araip.JSB88,
Araip.KN83P, Araip.L79BX, Araip.LR314, Araip.LS077, Araip.M1CIY, Araip.M7N1F, Araip.MJ3JY, Araip.N0NQI, Araip.N1GGK, Araip.NYM74, Araip.P78H4, Araip.P8RT6, Araip.PJ4WN, Araip.PJ5UL, Araip.PQA2W, Araip.PZ3FG, Araip.Q9XSC, Araip.QC3DU, Araip.QWX6D, Araip.R1CJQ, Araip.R1DKZ, Araip.R7LB3, Araip.S31HP, Araip.S5ADV, Araip.SNP97,
Araip.SRQ5U, Araip.TDK1X, Araip.TG5CE, Araip.TIZ1J, Araip.U00Z9, Araip.UDU7A, Araip.UH1PL, Araip.UHJ6H, Araip.UK6JB, Araip.USZ9P, Araip.VAV3K, Araip.VQ20I, Araip.W5PUF, Araip.WPA12, Araip.X1AEU, Araip.X5SL4, Araip.XK59I, Araip.YG2I8, Araip.YR17W, Araip.Z142E, Araip.ZC7KD, Araip.ZR2PW

Targets with a motif in a conserved element (1241):
Araip.00FG1 Araip.01FEX Araip.01FK9 Araip.01GAL Araip.01TVP Araip.024P3 Araip.032X8 Araip.038T5 Araip.03QEB Araip.03YVC Araip.03ZTM Araip.054KN Araip.0676L Araip.07TFP Araip.08W0L Araip.09B71 Araip.09U9X Araip.09UIA Araip.0A3MS Araip.0A91K Araip.0B3AI Araip.0BB7B Araip.0C3W7 Araip.0CI34 Araip.0G813
Araip.0GM4I Araip.0H44R Araip.0IG30 Araip.0JD7C Araip.0K8H9 Araip.0K8ZX Araip.0M669 Araip.0N0ZT Araip.0P83G Araip.0RR55 Araip.0RS02 Araip.0RS31 Araip.0SL9L Araip.0T8DC Araip.0U07W Araip.0W21P Araip.0W88B Araip.0YG9Z Araip.10FU5 Araip.10R90 Araip.11A9H Araip.129VM Araip.12HCH Araip.12YZL Araip.13VTA
Araip.14358 Araip.14CP4 Araip.14INY Araip.14NBL Araip.14NGG Araip.14WNT Araip.15EF2 Araip.15K52 Araip.16H3K Araip.17822 Araip.18BBV Araip.18DX7 Araip.18KVG Araip.18QQE Araip.18UI4 Araip.19N4V Araip.1B6QA Araip.1J5NF Araip.1JZ0D Araip.1N91A Araip.1NQ3U Araip.1R6DH Araip.1S2UY Araip.1SI1M Araip.1US6C
Araip.1V0Y8 Araip.1Z7ZW Araip.20KB9 Araip.20WLX Araip.210SZ Araip.21965 Araip.21SG0 Araip.22BPB Araip.233C9 Araip.23746 Araip.23I46 Araip.24R15 Araip.257YB Araip.26B5V Araip.27EJB Araip.27JTJ Araip.2994S Araip.29BR9 Araip.29I5D Araip.2AN1Y Araip.2BE6W Araip.2C4GY Araip.2C5BE Araip.2CH00 Araip.2D3N5
Araip.2D5S2 Araip.2H2MR Araip.2I0VZ Araip.2I5PU Araip.2J2XP Araip.2JP78 Araip.2L5W7 Araip.2LE64 Araip.2LY3A Araip.2M4BL Araip.2ME7F Araip.2P3EL Araip.2P7BE Araip.2PD44 Araip.2QG75 Araip.2QM99 Araip.2R3UE Araip.2V5BU Araip.2WB4K Araip.2Z47W Araip.31VEI Araip.32KDE Araip.32WN1 Araip.33JGW Araip.34D6V
Araip.35A20 Araip.36SH1 Araip.37Y7U Araip.38ZUN Araip.393U6 Araip.39RWK Araip.3B5IK Araip.3C7F6 Araip.3E86P Araip.3GT2G Araip.3H4YH Araip.3HC99 Araip.3HR93 Araip.3J520 Araip.3JD9T Araip.3MR67 Araip.3NR4N Araip.3Q3IL Araip.3Q3KJ Araip.3R87M Araip.3S1LU Araip.3TC6E Araip.3TH5N Araip.3V40A Araip.3V93V
Araip.40I1A Araip.41G2G Araip.41Q95 Araip.424J8 Araip.438XR Araip.44DMF Araip.44KIP Araip.44QTD Araip.44Y4P Araip.45TAK Araip.47TXA Araip.48LIT Araip.49M9V Araip.4CP33 Araip.4D4HG Araip.4D92M Araip.4DV6H Araip.4EY32 Araip.4K5WD Araip.4KS5C Araip.4LZ1A Araip.4M4EM Araip.4P5MP Araip.4PM3D Araip.4SP6L
Araip.4TU64 Araip.4UD0W Araip.4YR0R Araip.50RYR Araip.50WPX Araip.51EE2 Araip.51Z84 Araip.5306Z Araip.53C4X Araip.552Z9 Araip.55MN4 Araip.562HR Araip.56E2E Araip.56MFZ Araip.57R3H Araip.58CF8 Araip.58ESP Araip.58PT3 Araip.599D4 Araip.59XUF Araip.59ZNY Araip.5D7EK Araip.5DJ4L Araip.5DK4S Araip.5E5YT
Araip.5F544 Araip.5FB8R Araip.5HK6K Araip.5HP4H Araip.5I87W Araip.5J7TE Araip.5JH12 Araip.5K7CZ Araip.5Q814 Araip.5T1QZ Araip.5TX82 Araip.5UF8N Araip.5W5BP Araip.5X9ZC Araip.5YM5M Araip.5YW6Z Araip.60DVD Araip.6125S Araip.61H7R Araip.62AFJ Araip.63JZ9 Araip.64DU2 Araip.64L2N Araip.6517R Araip.65CY9
Araip.65II6 Araip.6811R Araip.69F5Y Araip.6A58T Araip.6C94R Araip.6D41N Araip.6F7K8 Araip.6FE6S Araip.6FH8T Araip.6I0UC Araip.6J3MX Araip.6JC7W Araip.6K2AJ Araip.6K2ZY Araip.6K7IA Araip.6L19K Araip.6L73Y Araip.6M76J Araip.6P2F9 Araip.6P6UG Araip.6QH5T Araip.6YN77 Araip.6Z8LI Araip.72WPA Araip.73DXU
Araip.73KBB Araip.73ST3 Araip.74N1T Araip.74RKK Araip.74S1F Araip.75B8T Araip.75CSJ Araip.75JSE Araip.7688Q Araip.77H1W Araip.77XJD Araip.7827F Araip.78G8P Araip.78NBR Araip.7A02D Araip.7AY2C Araip.7B8EF Araip.7C9L6 Araip.7E4DK Araip.7EC8V Araip.7G9YB Araip.7HU82 Araip.7IA97 Araip.7IG36 Araip.7LL4F
Araip.7M5S5 Araip.7M5XS Araip.7P1LT Araip.7PD3K Araip.7PQ28 Araip.7Q0G8 Araip.7TS14 Araip.7YB9B Araip.7YN4H Araip.7Z91J Araip.807EC Araip.80Y3N Araip.8195A Araip.81P3X Araip.82DPQ Araip.82RL7 Araip.831BQ Araip.83ZMU Araip.84AZS Araip.84WZ8 Araip.85JXE Araip.872NE Araip.87M6M Araip.88E5A Araip.89BNN
Araip.8A4W6 Araip.8A9CR Araip.8CB5H Araip.8D0IJ Araip.8D2WZ Araip.8D6ZA Araip.8ER40 Araip.8GW84 Araip.8I166 Araip.8K3XV Araip.8K7GW Araip.8RP4B Araip.8RW51 Araip.8T4WW Araip.8Y85E Araip.8Y9NU Araip.8YU29 Araip.8Z1Y7 Araip.8Z7ED Araip.908FR Araip.90BCU Araip.90CRA Araip.90PFU Araip.91DYU Araip.91MC5
Araip.91QWE Araip.91UCD Araip.92ABC Araip.93FH8 Araip.94ZAB Araip.95IJ3 Araip.95TR1 Araip.95Z6M Araip.95ZZJ Araip.960RF Araip.978UR Araip.980T3 Araip.989UZ Araip.997JK Araip.99QB8 Araip.9A55W Araip.9AS7M Araip.9AX2L Araip.9BI0F Araip.9C0A1 Araip.9H5ME Araip.9J1EH Araip.9J3XI Araip.9K299 Araip.9NY3L
Araip.9P522 Araip.9PT7E Araip.9S2X2 Araip.9S6CK Araip.9SE5V Araip.9SP7M Araip.9U01V Araip.9WL53 Araip.9ZI1I Araip.A17F6 Araip.A1GKY Araip.A1J22 Araip.A1KWI Araip.A2GBD Araip.A2R7S Araip.A4LGX Araip.A4XPB Araip.A4Y4Y Araip.A515G Araip.A527M Araip.A58ZT Araip.A6HCZ Araip.A7H6K Araip.A7TGT Araip.A7YPK
Araip.A954Z Araip.A9H3K Araip.A9PQ0 Araip.A9YXZ Araip.AB0RD Araip.AB6K1 Araip.AD8XZ Araip.AG30X Araip.AJ31E Araip.ALT9X Araip.ANL75 Araip.AP7L0 Araip.AQZ30 Araip.AVN0R Araip.AY1GU Araip.B0B98 Araip.B188M Araip.B1DUQ Araip.B2ESJ Araip.B3KL1 Araip.B43EH Araip.B49DW Araip.B4RCV Araip.B4TBS Araip.B52YR
Araip.B5GI2 Araip.B5M84 Araip.B5P01 Araip.B72LY Araip.B73E0 Araip.B7VJF Araip.B81YA Araip.B861E Araip.B8M0L Araip.B8RZP Araip.B8ZRE Araip.B90DI Araip.B9QVL Araip.B9WZY Araip.BB9CE Araip.BC51L Araip.BC99A Araip.BE180 Araip.BE623 Araip.BEV83 Araip.BF05V Araip.BIL3Y Araip.BN5SV Araip.BQZ78 Araip.BR60N
Araip.BS0L7 Araip.BS911 Araip.BT19G Araip.BU32W Araip.BU98S Araip.BUW8Q Araip.BX8HU Araip.BXW9V Araip.C0GMB Araip.C0YUJ Araip.C22FF Araip.C392P Araip.C3AMC Araip.C3T19 Araip.C3VF2 Araip.C4K21 Araip.C552R Araip.C5IZ7 Araip.C60KQ Araip.C7PJE Araip.C7WTW Araip.C8L19 Araip.C8PL1 Araip.C8V77 Araip.C8XD3
Araip.C95X7 Araip.C9ENU Araip.C9TAU Araip.CA049 Araip.CA1E1 Araip.CA56R Araip.CCQ3W Araip.CDX9M Araip.CF54H Araip.CFV17 Araip.CFV2T Araip.CG564 Araip.CJ248 Araip.CK179 Araip.CL071 Araip.CM0IR Araip.CNS24 Araip.CRY2M Araip.CSN9P Araip.CT3SL Araip.CWJ8Y Araip.CX0J5 Araip.CYD8C Araip.D054C Araip.D0L0D
Araip.D1B1C Araip.D1B6K Araip.D1IVY Araip.D542S Araip.D55LI Araip.D5AHW Araip.D5Q74 Araip.D6E0T Araip.D6G4F Araip.D6VSK Araip.D6XCT Araip.D7K2H Araip.D7SMJ Araip.D8U3T Araip.D9D6E Araip.D9MIN Araip.DA3G8 Araip.DAF1T Araip.DE4JR Araip.DE8MF Araip.DE9HD Araip.DH2TG Araip.DJY4X Araip.DM985 Araip.DMI7Y
Araip.DP3LW Araip.DP5PZ Araip.DTX37 Araip.DX0TJ Araip.DXU98 Araip.DY239 Araip.DYJ2G Araip.DZ8CI Araip.E0EFF Araip.E0IYQ Araip.E0ZL3 Araip.E184W Araip.E1EX9 Araip.E1HVW Araip.E2793 Araip.E29KU Araip.E2E7Q Araip.E2I7B Araip.E2TZ6 Araip.E391T Araip.E3A5Q Araip.E490N Araip.E4HXH Araip.E4PST Araip.E58R7
Araip.E8HH4 Araip.E8KHR Araip.E9FQW Araip.E9YXS Araip.EFK2L Araip.EGG9T Araip.EH219 Araip.EHA18 Araip.EHL7Q Araip.EI66G Araip.ELG1V Araip.EM48J Araip.EVL3M Araip.EW3AB Araip.EX7BP Araip.EY6EY Araip.EZA2N Araip.F0GV6 Araip.F14A0 Araip.F1U8Y Araip.F20IY Araip.F2CTN Araip.F2HA2 Araip.F3NB4 Araip.F50TT
Araip.F6SVZ Araip.F7HNW Araip.F86X8 Araip.F8CZF Araip.F8I62 Araip.F8PYY Araip.FB3GC Araip.FB87S Araip.FBR1Z Araip.FC5PA Araip.FD7VR Araip.FD85Q Araip.FE2LB Araip.FGM9R Araip.FJE3M Araip.FM4II Araip.FNA76 Araip.FPH0D Araip.FR0CD Araip.FR2GZ Araip.FRI7H Araip.FSR01 Araip.FW1K9 Araip.FX3RX Araip.FY1L9
Araip.FY2XT Araip.FZQ92 Araip.G0MKK Araip.G2GUM Araip.G2XQ0 Araip.G3D1I Araip.G3KFN Araip.G42NL Araip.G43JA Araip.G56Y8 Araip.G67V4 Araip.G7917 Araip.G84SY Araip.G8F4I Araip.G8SWN Araip.G95G3 Araip.G9RMH Araip.G9XAZ Araip.GBY66 Araip.GD4T5 Araip.GE0U1 Araip.GE4AU Araip.GE5HC Araip.GF19C Araip.GFX1Q
Araip.GGJ75 Araip.GJ5QE Araip.GJ5SG Araip.GK0QP Araip.GMJ7H Araip.GMN62 Araip.GN10J Araip.GN8EF Araip.GND3E Araip.GP0XK Araip.GT49W Araip.GU37A Araip.GY1A9 Araip.GY473 Araip.GY81Z Araip.H14U9 Araip.H1AXV Araip.H1VBH Araip.H1W3S Araip.H2JA3 Araip.H3PA0 Araip.H3SL4 Araip.H5I9V Araip.H6F7C Araip.H76K9
Araip.H83PS Araip.H9PHT Araip.HCX2V Araip.HED78 Araip.HF1ER Araip.HG5A7 Araip.HGV90 Araip.HI36M Araip.HJ4HS Araip.HNP5N Araip.HQ67P Araip.HS41C Araip.HS5QL Araip.HSZ5V Araip.HTA2M Araip.HU8XL Araip.HXP6T Araip.HXU0A Araip.I1815 Araip.I19GZ Araip.I1HI9 Araip.I3PYA Araip.I4558 Araip.I4EZJ Araip.I4JXQ
Araip.I5YGD Araip.I7U24 Araip.I7ZGU Araip.IC29B Araip.ICD4Z Araip.ID8PQ Araip.IG4I1 Araip.IG4Z9 Araip.IGG5L Araip.IGH4N Araip.IH5Q1 Araip.II3W5 Araip.IJ5LF Araip.IL01A Araip.ILM7Y Araip.IM3IV Araip.IND50 Araip.IPI3A Araip.IQ0PD Araip.IRM4P Araip.IT9LR Araip.IU8VZ Araip.IZ69Y Araip.IZQ8N Araip.J1DDL
Araip.J1P7M Araip.J1Q2N Araip.J215K Araip.J2JYZ Araip.J2UGU Araip.J385S Araip.J64GZ Araip.J6PLI Araip.J71RM Araip.J7KW7 Araip.J8RG7 Araip.J93BF Araip.J979W Araip.J97JQ Araip.JBD8B Araip.JBN5U Araip.JC0QM Araip.JD11C Araip.JEA3Z Araip.JEN04 Araip.JFK7U Araip.JG1MS Araip.JIJ0Q Araip.JJU0M Araip.JKW72
Araip.JP9IG Araip.JRV48 Araip.JT0K9 Araip.JU295 Araip.JWL7L Araip.JY779 Araip.JYT9K Araip.K09CT Araip.K1TFX Araip.K2CFS Araip.K37W3 Araip.K385M Araip.K3GK4 Araip.K3KGD Araip.K5E9Q Araip.K5VKJ Araip.K62H2 Araip.K890U Araip.K8MF5 Araip.KA626 Araip.KBU2Q Araip.KCA5D Araip.KD0LL Araip.KF2FW Araip.KFF0C
Araip.KHC1F Araip.KHE52 Araip.KL088 Araip.KL33S Araip.KL8XY Araip.KNE32 Araip.KP6L7 Araip.KSS1C Araip.KUG1C Araip.KV5SV Araip.KW6YR Araip.KWS0H Araip.KX9AL Araip.KZ67T Araip.L0CPF Araip.L0PRC Araip.L1MJA Araip.L29N6 Araip.L5CJ5 Araip.L5G41 Araip.L5XNA Araip.L60XB Araip.L66A6 Araip.L6DF6 Araip.L6IGS
Araip.L70ZM Araip.L8E8C Araip.L8N15 Araip.L8VR7 Araip.L9ALF Araip.L9EW3 Araip.LA6QT Araip.LBG1I Araip.LDX34 Araip.LF0TY Araip.LG7R1 Araip.LGC2Q Araip.LI7GM Araip.LJ06Q Araip.LJ0XR Araip.LMV71 Araip.LN2YF Araip.LNJ5Y Araip.LP6S7 Araip.LQ1PE Araip.LUU1Z Araip.LV1T4 Araip.LVU2P Araip.LVV0R Araip.LW4LX
Araip.LX3Q0 Araip.LX8S6 Araip.LY4YJ Araip.LYX6B Araip.M1FPE Araip.M1QX2 Araip.M2SQ3 Araip.M3BFQ Araip.M3BQV Araip.M3EG0 Araip.M3RCE Araip.M5K02 Araip.M6017 Araip.M7KNZ Araip.M80JR Araip.M91DZ Araip.M95YN Araip.M9H9S Araip.MF65Y Araip.MHN7G Araip.MHZ9E Araip.MJ4KR Araip.MJM06 Araip.MJU6Y Araip.MN36N
Araip.MQ30F Araip.MQ46H Araip.MW2PE Araip.MWB9H Araip.MY99A Araip.MYZ56 Araip.MZL3F Araip.N0TEM Araip.N18TP Araip.N2G5P Araip.N2HP9 Araip.N419E Araip.N48H8 Araip.N4I0G Araip.N4LT7 Araip.N54GH Araip.N5EVR Araip.N7P6W Araip.N8I4R Araip.N8VWZ Araip.N8W87 Araip.NA2UP Araip.NA7L3 Araip.NA9BC Araip.NB7HU
Araip.NC1SU Araip.NC8WJ Araip.NCB88 Araip.NCJ35 Araip.NDM7B Araip.NE2RI Araip.NEJ8B Araip.NFF6I Araip.NFP9Z Araip.NG0MG Araip.NH4AA Araip.NH848 Araip.NIV96 Araip.NK3C5 Araip.NK59D Araip.NK8P8 Araip.NLK27 Araip.NMI7G Araip.NPK2D Araip.NS0VF Araip.NTR9K Araip.NU3NI Araip.NV83U Araip.NXK65 Araip.P0403
Araip.P0JGK Araip.P2E78 Araip.P2Y88 Araip.P31LI Araip.P3BCU Araip.P3DTL Araip.P3W82 Araip.P6XMU Araip.P77MW Araip.P95A6 Araip.P9FMN Araip.P9KHI Araip.P9YTU Araip.PA1WM Araip.PA52F Araip.PA54D Araip.PCM0H Araip.PE92M Araip.PEK5S Araip.PF3JC Araip.PG6NQ Araip.PG7W4 Araip.PH39G Araip.PK50H Araip.PMF1S
Araip.PNY21 Araip.PP9AX Araip.PR65P Araip.PS83Q Araip.PU7TT Araip.PWK81 Araip.PX5EW Araip.PY45A Araip.Q0183 Araip.Q0I6C Araip.Q16D9 Araip.Q1LNW Araip.Q1UQI Araip.Q300B Araip.Q38L7 Araip.Q3KHN Araip.Q3PHC Araip.Q3U4F Araip.Q5V4M Araip.Q7H3V Araip.Q7NLU Araip.Q85BZ Araip.Q87QY Araip.Q9BA1 Araip.QA0Z0
Araip.QD9Y1 Araip.QE1HM Araip.QGU80 Araip.QHW9F Araip.QN5QK Araip.QN9EW Araip.QP8NM Araip.QQI9J Araip.QR2AA Araip.QRQ13 Araip.QT4SH Araip.QW4F4 Araip.QW92Z Araip.R0SEJ Araip.R17WG Araip.R42JV Araip.R5GIS Araip.R5HW4 Araip.R5RAG Araip.R5TKM Araip.R5W4R Araip.R7K2T Araip.R7T2B Araip.R8LNG Araip.R8R5W
Araip.R968D Araip.R9EZV Araip.R9GV6 Araip.RAH0W Araip.RB7C2 Araip.RB84H Araip.RBA5R Araip.RBM3P Araip.RE7WG Araip.RE9N7 Araip.RET87 Araip.RH9HK Araip.RJ07Z Araip.RK0IR Araip.RK1ZX Araip.RK5LS Araip.RKA1Y Araip.RN02Z Araip.RP87W Araip.RPE5K Araip.RQ1T4 Araip.RQ5UA Araip.RR7DM Araip.RT14Y Araip.RT2SG
Araip.RT3P8 Araip.RV7D0 Araip.RV7VH Araip.RZ7V8 Araip.S0LKT Araip.S18XG Araip.S2EC0 Araip.S39GR Araip.S3E5L Araip.S3EH1 Araip.S3GXY Araip.S3ICP Araip.S3IU8 Araip.S48NG Araip.S4KNL Araip.S5Q3A Araip.S5XMZ Araip.S78KR Araip.S78WF Araip.S7U5R Araip.SD1KN Araip.SD3NU Araip.SG870 Araip.SI2D9 Araip.SJI2G
Araip.SL0IV Araip.SM2A7 Araip.SM2FK Araip.SN095 Araip.SQ4T7 Araip.SR2FY Araip.SR9I2 Araip.SS0WT Araip.SVY14 Araip.SWR1G Araip.SZ4VC Araip.T0P1U Araip.T14K9 Araip.T1CJK Araip.T1NAP Araip.T3WCA Araip.T41UH Araip.T47GF Araip.T5YYS Araip.T656T Araip.T69DJ Araip.T7BVH Araip.T7FES Araip.T7RFD Araip.TA64S
Araip.TB731 Araip.TB7SW Araip.TF5MZ Araip.TF5RD Araip.TFV2J Araip.THH9K Araip.TLB1K Araip.TLW99 Araip.TN6VE Araip.TP226 Araip.TPJ9B Araip.TPS8Y Araip.TQ2BR Araip.TR5AB Araip.TTH4T Araip.TU273 Araip.TU4HL Araip.TVT35 Araip.TYP1U Araip.U0CH7 Araip.U0DE7 Araip.U15G0 Araip.U24BE Araip.U29VB Araip.U2V4A
Araip.U46VA Araip.U4FB4 Araip.U53W9 Araip.U5J78 Araip.U7ABL Araip.U92GW Araip.U9W6L Araip.UB4NA Araip.UDF1Q Araip.UE7U5 Araip.UEX6X Araip.UF7AX Araip.UHC92 Araip.UK6L4 Araip.UKG53 Araip.UML46 Araip.UP2IJ Araip.UP2U4 Araip.UPR4S Araip.UQU80 Araip.UU0JS Araip.UV5AF Araip.UVF95 Araip.UX456 Araip.UZ67R
Araip.V0SMJ Araip.V118C Araip.V14YL Araip.V1C8T Araip.V1FLU Araip.V1PPT Araip.V26H1 Araip.V2YLC Araip.V3PYV Araip.V3WGE Araip.V4EB8 Araip.V4QTU Araip.V4WLJ Araip.V50V7 Araip.V5VSU Araip.V5VZB Araip.V6D67 Araip.V6R80 Araip.V76FQ Araip.V7BYX Araip.V7HEJ Araip.V7Z56 Araip.V805U Araip.V8L3R Araip.V94JS
Araip.V9GNF Araip.V9LPA Araip.V9S7Z Araip.VA5LK Araip.VAM58 Araip.VC3BC Araip.VF78K Araip.VF7I3 Araip.VFR1K Araip.VL132 Araip.VL7Z8 Araip.VLF9V Araip.VN0JI Araip.VNH9W Araip.VPC0H Araip.VPX46 Araip.VS9DN Araip.VSW8G Araip.VU14U Araip.VU8GK Araip.VW40C Araip.VY5WD Araip.VY7QN Araip.VYF9M Araip.VZ64L
Araip.W013V Araip.W0JLG Araip.W1KFI Araip.W3TWU Araip.W3YWM Araip.W48PV Araip.W7S85 Araip.W7WHZ Araip.W7X5A Araip.W8RW3 Araip.W932V Araip.W9K1P Araip.W9LDE Araip.W9WM1 Araip.WEP1Y Araip.WEZ1Z Araip.WF9LA Araip.WFV5Q Araip.WGV8L Araip.WH3D3 Araip.WJ7SC Araip.WN9LS Araip.WP0UJ Araip.WQD0Q Araip.WR84Y
Araip.WS15M Araip.WW4C8 Araip.WWE43 Araip.X0GGN Araip.X0IGK Araip.X0LRL Araip.X1ZFJ Araip.X2KK1 Araip.X3D7D Araip.X3K6D Araip.X4BWJ Araip.X4N9F Araip.X68T0 Araip.X69LT Araip.X6HEP Araip.X774G Araip.X7EMA Araip.X7P8B Araip.X7Q28 Araip.X7VQF Araip.X806Q Araip.XAL5H Araip.XB42S Araip.XC08J Araip.XF870
Araip.XIB07 Araip.XJ5M5 Araip.XK32A Araip.XL5PQ Araip.XNS39 Araip.XP7N7 Araip.XPE0S Araip.XQA0A Araip.XR05Z Araip.XR8WF Araip.XU6JM Araip.XX8XH Araip.XXK30 Araip.Y03N6 Araip.Y0G52 Araip.Y0PMH Araip.Y0SMY Araip.Y26QH Araip.Y28R2 Araip.Y2HKR Araip.Y339H Araip.Y3QPL Araip.Y68AR Araip.Y6QH4 Araip.Y6RQP
Araip.Y7S1I Araip.Y8BCN Araip.Y99D8 Araip.Y99XU Araip.Y9TMD Araip.YA4QM Araip.YBJ1A Araip.YD7SQ Araip.YE7FD Araip.YFS8J Araip.YG7FT Araip.YI16H Araip.YIX0R Araip.YK7KT Araip.YRA5C Araip.YRR5P Araip.YT59H Araip.YV7E2 Araip.YW7EV Araip.YX3P0 Araip.YX6N8 Araip.YYW3B Araip.Z1V0L Araip.Z2108 Araip.Z39NZ
Araip.Z450C Araip.Z4GMI Araip.Z4H39 Araip.Z5AWA Araip.Z6JD4 Araip.Z702R Araip.Z7CRI Araip.Z7H22 Araip.Z7NW6 Araip.Z8MC4 Araip.Z8XHF Araip.Z9A08 Araip.ZC0IV Araip.ZF8SH Araip.ZG4AW Araip.ZG914 Araip.ZGK4D Araip.ZI6GM Araip.ZI8DI Araip.ZID8R Araip.ZJ8ZP Araip.ZJN5R Araip.ZKD8M Araip.ZKK01 Araip.ZL4W1
Araip.ZL743 Araip.ZM52L Araip.ZMG0J Araip.ZR8BC Araip.ZS0YZ Araip.ZSM5V Araip.ZTR01 Araip.ZUG3S Araip.ZUI4X Araip.ZV06F Araip.ZVU0Z Araip.ZW47X Araip.ZWF74 Araip.ZWR7T Araip.ZY568 Araip.ZYL2S
